Arginine and proline metabolism in Cetobacterium ceti ATCC 700028
Subsystem of EMBL GEMs Cetobacterium ceti ATCC 700028, a genome-scale metabolic model of Cetobacterium ceti ATCC 700028. It holds 24 reactions and 18 genes.
The model file names no subsystems; reactions are grouped by the subsystem or pathway that their identifiers have in BiGG, VMH, KEGG or MetaCyc, so a group may be only a fragment of its pathway.

reaction | equation | compartment | EC | gene rule | PMID
ACODA: Acetylornithine deacetylase | N2-Acetyl-L-ornithine + H2O -> Acetate + Ornithine | cytosol | 3.5.1.16 | WP_078692727.1 | -
ORNDC: Ornithine Decarboxylase | H+ + Ornithine -> CO2 + Putrescine | cytosol | 4.1.1.17 | WP_078692826.1 or WP_078694237.1 | -
PTRCTA: Putrescine Transaminase | 2-Oxoglutarate + Putrescine -> 4-Aminobutanal + L-Glutamate | cytosol | 2.6.1.82 | - | -
ABUTD: Aminobutyraldehyde dehydrogenase | 4-Aminobutanal + H2O + NAD+ -> 4-Aminobutanoate + 2 H+ + NADH | cytosol | 1.2.1.3 | WP_078693427.1 | -
ACGS: N-acetylglutamate synthase | Acetyl-CoA + L-Glutamate -> N-Acetyl-L-glutamate + CoA + H+ | cytosol | 2.3.1.1 | - | -
ACOTA: Acetylornithine transaminase | N2-Acetyl-L-ornithine + 2-Oxoglutarate <-> N-Acetyl-L-glutamate 5-semialdehyde + L-Glutamate | cytosol | 2.6.1.11 | - | -
NACODA: N-acetylornithine deacetylase | N-Acetyl-L-glutamate 5-semialdehyde + H2O -> Acetate + L-Glutamate 5-semialdehyde | cytosol | - | WP_078692727.1 | -
G5SADs: L-glutamate 5-semialdehyde dehydratase (spontaneous) | L-Glutamate 5-semialdehyde -> 1-Pyrroline-5-carboxylate + H+ + H2O | cytosol | - | none (spontaneous) | -
P5CR: Pyrroline-5-carboxylate reductase | 1-Pyrroline-5-carboxylate + 2 H+ + NADPH -> NADP+ + L-Proline | cytosol | 1.5.1.2 | WP_078694078.1 | -
P5CRx: Pyrroline-5-carboxylate reductase(nadh) | 1-Pyrroline-5-carboxylate + 2 H+ + NADH -> NAD+ + L-Proline | cytosol | 1.5.99.8 | WP_078694078.1 | -
UNK3: 2-keto-4-methylthiobutyrate transamination | L-Glutamate + 2-keto-4-methylthiobutyrate -> 2-Oxoglutarate + L-Methionine | cytosol | 2.6.1.5, 2.6.1.57 | WP_078693342.1 or WP_078693691.1 | -
ORNTA: Ornithine transaminase | 2-Oxoglutarate + Ornithine -> L-Glutamate + L-Glutamate 5-semialdehyde | cytosol | 2.6.1.13 | - | -
SPMS: Spermidine synthase | S-Adenosylmethioninamine + Putrescine -> 5-Methylthioadenosine + H+ + Spermidine | cytosol | 2.5.1.16 | WP_078694033.1 | -
MTAN: Methylthioadenosine nucleosidase | 5-Methylthioadenosine + H2O -> 5-Methylthio-D-ribose + Adenine | cytosol | 3.2.2.9 | WP_078692794.1 | -
MTRK: 5-methylthioribose kinase | 5-Methylthio-D-ribose + ATP -> ADP + H+ + 5-Methylthio-5-deoxy-D-ribose 1-phosphate | cytosol | 2.7.1.100 | WP_078693633.1 | -
MTRI: 5-methylthioribose-1-phosphate isomerase | 5-Methylthio-5-deoxy-D-ribose 1-phosphate <-> 5-Methylthio-5-deoxy-D-ribulose 1-phosphate | cytosol | 5.3.1.23 | WP_078693632.1 | -
MDRPD: 5-Methylthio-5-deoxy-D-ribulose 1-phosphate dehydratase | 5-Methylthio-5-deoxy-D-ribulose 1-phosphate -> H2O + 2,3-diketo-5-methylthio-1-phosphopentane | cytosol | 4.2.1.109 | - | -
DKMPPD: 2,3-diketo-5-methylthio-1-phosphopentane degradation reaction | H2O + O2 + 2,3-diketo-5-methylthio-1-phosphopentane -> Formate + 2 H+ + Phosphate + 2-keto-4-methylthiobutyrate | cytosol | - | - | -
ADMDC: Adenosylmethionine decarboxylase | S-Adenosyl-L-methionine + H+ -> S-Adenosylmethioninamine + CO2 | cytosol | 4.1.1.50 | WP_078694034.1 | -
ARGSS: Argininosuccinate synthase | L-Aspartate + ATP + L-Citrulline -> AMP + N(omega)-(L-Arginino)succinate + H+ + Diphosphate | cytosol | 6.3.4.5 | WP_078693664.1 or WP_078694566.1 | -
ARGSL: Argininosuccinate lyase | N(omega)-(L-Arginino)succinate <-> L-Arginine + Fumarate | cytosol | 4.3.2.1 | WP_078693665.1 | -
ARGDC: Arginine decarboxylase | L-Arginine + H+ -> Agmatine + CO2 | cytosol | 4.1.1.19 | WP_078692826.1 or WP_078694042.1 | -
AGMT: Agmatinase | Agmatine + H2O -> Putrescine + Urea | cytosol | 3.5.3.11 | - | -
CBPS: Carbamoyl-phosphate synthase (glutamine-hydrolysing) | 2 ATP + L-Glutamine + H2O + Bicarbonate -> 2 ADP + Carbamoyl phosphate + L-Glutamate + 2 H+ + Phosphate | cytosol | 6.3.5.5 | WP_078692985.1 and WP_078692986.1 | -